Organism: Physcomitrium patens
Source: MapMan bin assignment (PLAZA 5.0)

Genes assigned to this bin (4):
LOC112275894 Pp3c20_12000 LOC112275217 LOC112275664

MapMan bin: Protein homeostasis > ubiquitin-proteasome system > ubiquitin-fold protein conjugation > SUMO conjugation (sumoylation) > SUMO E3 ligase activities > E3 ligase (HPY2/NSE2)
Identifier: 19.2.2.2.4.2
Parent bin: Protein homeostasis > ubiquitin-proteasome system > ubiquitin-fold protein conjugation > SUMO conjugation (sumoylation) > SUMO E3 ligase activities
